# Mycobacterium phage Pleione

Carbohydrate-active enzymes of this genome, by CAZy family (locus or protein name [GenBank protein]).
Taxonomy ID: 1079895
Lineage: Viruses; Duplodnaviria; Heunggongvirae; Uroviricota; Caudoviricetes; Caudoviricetes incertae sedis; Ceeclamvirinae; Bixzunavirus; Bixzunavirus Bxz1
Glycoside Hydrolases (GH) in 2 proteins; GlycosylTransferases (GT) in 1 proteins

GH184 (2): PLEIONE_139 [AEN79758.1]; PLEIONE_254 [AEN79838.1]
GTnc (1): PLEIONE_244 (244) [AEN79828.1]